Organism: Ostreococcus lucimarinus
Source: MapMan bin assignment (Mercator4 X4, Ensembl Plants 39)

Genes assigned to this bin (2):
- OSTLU_13763 (predicted protein)
- OSTLU_32826 (hypothetical protein)

MapMan bin: Protein modification > phosphorylation > CMGC kinase superfamily > cyclin-dependent kinase families > CDKG kinase
Identifier: 18.8.3.1.7
Parent bin: Protein modification > phosphorylation > CMGC kinase superfamily > cyclin-dependent kinase families
